One subsystem of EMBL GEMs Nitrosomonas oligotropha Nm75, a genome-scale metabolic model of Nitrosomonas oligotropha Nm75: 19 reactions and 25 genes.
The model file names no subsystems; reactions are grouped by the subsystem or pathway that their identifiers have in BiGG, VMH, KEGG or MetaCyc, so a group may be only a fragment of its pathway.

reaction | equation | compartment | EC | gene rule | PMID
Alcohol dehydrogenase (ethanol, NADP) | Ethanol + NADP+ <-> Acetaldehyde + H+ + NADPH | cytosol | 1.1.1.1, 1.1.1.184, 1.1.1.2 | WP_090321654.1 | -
Enolase | D-Glycerate 2-phosphate <-> H2O + Phosphoenolpyruvate | cytosol | 4.2.1.11 | WP_090320000.1 | -
Pyruvate kinase | ADP + H+ + Phosphoenolpyruvate -> ATP + Pyruvate | cytosol | 2.7.1.40 | WP_090316326.1 or WP_090317529.1 | -
Pyruvate dehydrogenase | CoA + NAD+ + Pyruvate -> Acetyl-CoA + CO2 + NADH | cytosol | 2.3.1.12 | WP_090316143.1 and WP_090321307.1 and WP_090321310.1 | -
Phosphoenolpyruvate synthase | ATP + H2O + Pyruvate -> AMP + 2 H+ + Phosphoenolpyruvate + Phosphate | cytosol | 2.7.9.2 | WP_090316577.1 | -
Hexokinase (D-glucose:ATP) | ATP + D-Glucose -> ADP + D-Glucose 6-phosphate + H+ | cytosol | 2.7.1.2 | WP_090318326.1 | -
Glucose-6-phosphate isomerase | D-Glucose 6-phosphate <-> D-Fructose 6-phosphate | cytosol | 5.3.1.9 | WP_090317911.1 | -
Fructose 6-phosphate aldolase | D-Fructose 6-phosphate <-> Dihydroxyacetone + Glyceraldehyde 3-phosphate | cytosol | 4.1.2 | - | -
Fructose-bisphosphate aldolase | D-Fructose 1,6-bisphosphate <-> Dihydroxyacetone phosphate + Glyceraldehyde 3-phosphate | cytosol | 4.1.2.13 | WP_090316593.1 or WP_090316819.1 or WP_090317526.1 | -
Triose-phosphate isomerase | Dihydroxyacetone phosphate <-> Glyceraldehyde 3-phosphate | cytosol | 5.3.1.1 | WP_090319198.1 | -
Glyceraldehyde-3-phosphate dehydrogenase | Glyceraldehyde 3-phosphate + NAD+ + Phosphate <-> 3-Phospho-D-glyceroyl phosphate + H+ + NADH | cytosol | 1.2.1.59 | WP_090317535.1 | -
Phosphoglycerate kinase | 3-Phospho-D-glycerate + ATP <-> 3-Phospho-D-glyceroyl phosphate + ADP | cytosol | 2.7.2.3 | WP_090317532.1 | -
Phosphofructokinase | ATP + D-Fructose 6-phosphate -> ADP + D-Fructose 1,6-bisphosphate + H+ | cytosol | 2.7.1.11 | WP_090320387.1 | -
Phosphoglycerate mutase | D-Glycerate 2-phosphate <-> 3-Phospho-D-glycerate | cytosol | 5.4.2.12 | WP_090314780.1 or WP_090314865.1 or WP_090315658.1 or WP_090321395.1 | -
1,4-alpha-glucan branching enzyme (glycogen -> bglycogen) | Glycogen -> Branching glycogen | cytosol | 2.4.1.18 | WP_090318100.1 | -
Glycogen debranching enzyme (bglycogen -> glycogen) | Branching glycogen -> Glycogen | cytosol | 2.4.1.18 | - | -
Glycogen phosphorylase | Glycogen + Phosphate -> D-Glucose 1-phosphate | cytosol | - | WP_090318100.1 or WP_090318329.1 | -
Glucose-1-phosphate adenylyltransferase | ATP + D-Glucose 1-phosphate + H+ -> ADPglucose + Diphosphate | cytosol | 2.7.7.27 | WP_090317903.1 | -
Glycogen synthase (ADPGlc) | ADPglucose -> ADP + Glycogen + H+ | cytosol | 2.4.1.21 | WP_090317914.1 | -

Genes: WP_090321654.1, WP_090320000.1, WP_090316593.1, WP_090316819.1, WP_090317526.1, WP_090317535.1, WP_090318100.1, WP_090318329.1, WP_090317914.1, WP_090317903.1, WP_090318326.1, WP_090316143.1, WP_090321307.1, WP_090321310.1, WP_090320387.1, WP_090317911.1, WP_090317532.1, WP_090314780.1, WP_090314865.1, WP_090315658.1, WP_090321395.1, WP_090316577.1, WP_090316326.1, WP_090317529.1, WP_090319198.1

Subsystem: Glycolysis / Gluconeogenesis